LPS core biosynthesis in Lysobacter dokdonensis DS-58

Class: Bacterial outer membrane biogenesis. Proteins placed by automatic annotation (unreviewed entries).

Member: lipid IVA 3-deoxy-D-manno-octulosonic acid transferase (EC 2.4.99.12). Genes: LF41_1622 (A0A0A2WHT4)
  lipid IVA (E. coli) + CMP-3-deoxy-beta-D-manno-octulosonate = alpha-Kdo-(2->6)-lipid IVA (E. coli) + CMP + H(+) [RHEA:28066]
Member: 3-deoxy-D-manno-octulosonic acid kinase (EC 2.7.1.166). Genes: kdkA (LF41_212, A0A0A2WFJ4)
  an alpha-Kdo-(2->6)-lipid IVA + ATP = a 4-O-phospho-alpha-Kdo-(2->6)-lipid IVA + ADP + H(+) [RHEA:74271]
